Prephenate biosynthesis in Thauera propionica

Class: Metabolic intermediate biosynthesis. Proteins placed by automatic annotation (unreviewed entries).

Sub-pathway: prephenate from chorismate
Step 1 of 1: chorismate mutase (EC 5.4.99.5); prephenate dehydratase (EC 4.2.1.51). Genes: pheA (CGK74_11275, A0A235EXL4)
  chorismate = prephenate [RHEA:13897]
  prephenate + H(+) = 3-phenylpyruvate + CO2 + H2O [RHEA:21648]
